L-methionine biosynthesis via de novo pathway in Shewanella woodyi ATCC 51908

Class: Amino-acid biosynthesis. Proteins placed by automatic annotation (unreviewed entries).

Sub-pathway: L-homoserine from L-aspartate
Step 1 of 3: aspartate kinase (EC 2.7.2.4). Genes: Swoo_3764 (B1KEK8)
  L-aspartate + ATP = 4-phospho-L-aspartate + ADP [RHEA:23776]
Step 1 of 3: aspartate kinase (EC 2.7.2.4); homoserine dehydrogenase (EC 1.1.1.3). Genes: Swoo_0623 (B1KDB8), Swoo_1270 (B1KI84)
  L-aspartate + ATP = 4-phospho-L-aspartate + ADP [RHEA:23776]
  L-homoserine + NAD(+) = L-aspartate 4-semialdehyde + NADH + H(+) [RHEA:15757]
  L-homoserine + NADP(+) = L-aspartate 4-semialdehyde + NADPH + H(+) [RHEA:15761]
Step 2 of 3: aspartate-semialdehyde dehydrogenase (EC 1.2.1.11). Genes: asd (Swoo_2986, B1KKP0)
  L-aspartate 4-semialdehyde + phosphate + NADP(+) = 4-phospho-L-aspartate + NADPH + H(+) [RHEA:24284]

Sub-pathway: L-methionine from L-homocysteine (MetH route)
Step 1 of 1: methionine synthase (EC 2.1.1.13). Genes: Swoo_4088 (B1KH32)
  (6S)-5-methyl-5,6,7,8-tetrahydrofolate + L-homocysteine = (6S)-5,6,7,8-tetrahydrofolate + L-methionine [RHEA:11172]
